# Nucleotide metabolism > purines > extracellular ATP > nucleoside hydrolase (NSH3)

Organism: Pisum sativum
Source: MapMan bin assignment (PLAZA 5.0)

Genes assigned to this bin (2):
- Psat1g186280
- Psat4g030200

Identifier: 6.1.6.4
Parent bin: Nucleotide metabolism > purines > extracellular ATP
